# Lipid metabolism > glycerolipid metabolism > triacylglycerol biosynthesis > acyl-CoA:diacylglycerol acyltransferase activities > acyl-CoA:diacylglycerol acyltransferase (DGAT2)

Organism: Manihot esculenta
Source: MapMan bin assignment (MapMan store resource 540)

Genes assigned to this bin (2):
- LOC110611102 (diacylglycerol O-acyltransferase 2)
- LOC110629253 (diacylglycerol O-acyltransferase 2)

Identifier: 5.2.3.1.2
Parent bin: Lipid metabolism > glycerolipid metabolism > triacylglycerol biosynthesis > acyl-CoA:diacylglycerol acyltransferase activities
